A KEGG organism pathway
Organism: Fulvivirga ulvae (Prokaryotes > Bacteria > Bacteroidota > Fulvivirga)
Projected from a reference pathway through KEGG orthologs, so not all of it need apply to this organism.

[Reaction sequence 1]
(1) D-Galactose <=> alpha-D-Galactose (R10619, EC 5.1.3.3). Catalysed by aldose 1-epimerase: LVD17_12600, LVD17_21115.
(2) alpha-D-Galactose => alpha-D-Galactose 1-phosphate. ATP + alpha-D-Galactose <=> ADP + alpha-D-Galactose 1-phosphate (R01092, EC 2.7.1.6). Catalysed by galactokinase: galK (LVD17_12610).
(3) alpha-D-Galactose 1-phosphate + UDP-glucose <=> UDP-alpha-D-galactose + D-Glucose 1-phosphate. UDP-glucose + alpha-D-Galactose 1-phosphate <=> D-Glucose 1-phosphate + UDP-alpha-D-galactose (R00955, EC 2.7.7.12). Catalysed by UDPglucose--hexose-1-phosphate uridylyltransferase: LVD17_12615.
(4) UDP-alpha-D-galactose <=> UDP-glucose. UDP-glucose <=> UDP-alpha-D-galactose (R00291, EC 5.1.3.2). Catalysed by UDP-glucose 4-epimerase: galE (LVD17_10830), LVD17_25975.

[Further reactions]
  D-Tagatose 6-phosphate <=> D-Tagatose 1,6-bisphosphate. D-Tagatose 6-phosphate + ATP <=> D-Tagatose 1,6-bisphosphate + ADP (R03236, EC 2.7.1.11, 2.7.1.144). Catalysed by 6-phosphofructokinase 1: pfkA (LVD17_25170); tagatose 6-phosphate kinase: LVD17_17330; ATP-dependent phosphofructokinase / diphosphate-dependent phosphofructokinase: LVD17_09110.
  D-Tagatose 6-phosphate <=> D-Tagatose 1,6-bisphosphate. CTP + D-Tagatose 6-phosphate <=> CDP + D-Tagatose 1,6-bisphosphate (R03237, EC 2.7.1.11). Catalysed by 6-phosphofructokinase 1: pfkA.
  D-Tagatose 6-phosphate <=> D-Tagatose 1,6-bisphosphate. UTP + D-Tagatose 6-phosphate <=> UDP + D-Tagatose 1,6-bisphosphate (R03238, EC 2.7.1.11). Catalysed by 6-phosphofructokinase 1: pfkA.
  D-Tagatose 6-phosphate <=> D-Tagatose 1,6-bisphosphate. ITP + D-Tagatose 6-phosphate <=> IDP + D-Tagatose 1,6-bisphosphate (R03239, EC 2.7.1.11). Catalysed by 6-phosphofructokinase 1: pfkA.
  Lactose => alpha-D-Glucose + D-Galactose. Lactose + H2O <=> alpha-D-Glucose + D-Galactose (R01678, EC 3.2.1.23). Catalysed by beta-galactosidase: LVD17_04240, LVD17_12595.
  alpha-D-Glucose <=> alpha-D-Glucose 6-phosphate. ATP + alpha-D-Glucose <=> ADP + alpha-D-Glucose 6-phosphate (R01786, EC 2.7.1.2). Catalysed by glucokinase: LVD17_02490, LVD17_13020, LVD17_25180.
  Galactan => D-Galactose. Galactan + H2O <=> D-Galactose + Galactan (R01105, EC 3.2.1.23). Catalysed by beta-galactosidase: LVD17_04240, LVD17_12595.
  alpha-D-Galactosyl-(1->3)-1D-myo-inositol <=> D-Galactose + myo-Inositol. alpha-D-Galactosyl-(1->3)-1D-myo-inositol + H2O <=> myo-Inositol + D-Galactose (R01194, EC 3.2.1.22). Catalysed by alpha-galactosidase: LVD17_00370.
  Raffinose => Sucrose. Raffinose + H2O <=> D-Galactose + Sucrose (R01103, EC 3.2.1.22). Catalysed by alpha-galactosidase: LVD17_00370.
  Sucrose => D-Glucose + D-Fructose. Sucrose + H2O <=> D-Fructose + D-Glucose (R00801, EC 3.2.1.10, 3.2.1.20). Catalysed by oligo-1,6-glucosidase: LVD17_21140; alpha-glucosidase: LVD17_21520.
  Melibiose => D-Galactose + D-Glucose. Melibiose + H2O <=> D-Galactose + D-Glucose (R01101, EC 3.2.1.22). Catalysed by alpha-galactosidase: LVD17_00370.
  Stachyose => D-Galactose + Raffinose. Stachyose + H2O <=> Raffinose + D-Galactose (R03634, EC 3.2.1.22). Catalysed by alpha-galactosidase: LVD17_00370.
  D-Gal alpha 1->6D-Gal alpha 1->6D-Glucose => Melibiose + D-Galactose. D-Gal alpha 1->6D-Gal alpha 1->6D-Glucose + H2O <=> D-Galactose + Melibiose (R05549, EC 3.2.1.22). Catalysed by alpha-galactosidase: LVD17_00370.
  D-Glucose 1-phosphate <=> alpha-D-Glucose 6-phosphate (R00959, EC 5.4.2.2). Catalysed by phosphoglucomutase: LVD17_25295.
  3-beta-D-Galactosyl-sn-glycerol <=> Glycerol + D-Galactose. 3-beta-D-Galactosyl-sn-glycerol + H2O <=> D-Galactose + Glycerol (R01104, EC 3.2.1.22). Catalysed by alpha-galactosidase: LVD17_00370.
  Epimelibiose <=> D-Mannose + D-Galactose. Epimelibiose + H2O <=> D-Mannose + D-Galactose (R01329, EC 3.2.1.22). Catalysed by alpha-galactosidase: LVD17_00370.
  Melibiitol <=> D-Sorbitol + D-Galactose. Melibiitol + H2O <=> D-Sorbitol + D-Galactose (R02926, EC 3.2.1.22). Catalysed by alpha-galactosidase: LVD17_00370.
  D-Galactosamine 6-phosphate => D-Tagatose 6-phosphate. D-Galactosamine 6-phosphate + H2O <=> D-Tagatose 6-phosphate + Ammonia (R08365, EC 3.5.99.-). Catalysed by D-galactosamine 6-phosphate deaminase/isomerase: LVD17_17325.

The pathway described above: Galactose metabolism - Fulvivirga ulvae
KEGG pathway fua00052
Class: Metabolism > Carbohydrate metabolism

[Modules complete in this genome]
  Galactose degradation, Leloir pathway, galactose => alpha-D-glucose-1P (M00632)
  UDP-Gal biosynthesis, Gal => UDP-Gal (M00554)
